Pathway: Nicotinate and nicotinamide metabolism - Caminibacter pacificus
KEGG pathway cpaf00760
Organism: Caminibacter pacificus (Prokaryotes > Bacteria > Campylobacterota > Caminibacter)
Derived from the reference map by orthology, which does not show that the pathway is active here.
Class: Metabolism > Metabolism of cofactors and vitamins

NAD biosynthesis, aspartate => quinolinate => NAD (module M00115, complete in this genome)
Step 1: L-Aspartate => Iminoaspartate. L-Aspartate + Oxygen <=> Iminoaspartate + Hydrogen peroxide (R00481, EC 1.4.3.16). Catalysed by L-aspartate oxidase: nadB (C6V80_04945).
Step 2: Iminoaspartate => Quinolinate. Quinolinate + 2 H2O + Orthophosphate <=> Iminoaspartate + Glycerone phosphate (R04292, EC 2.5.1.72). Catalysed by quinolinate synthase: nadA (C6V80_08080).
Step 3: Quinolinate => Nicotinate D-ribonucleotide. Nicotinate D-ribonucleotide + Diphosphate + CO2 <=> Quinolinate + 5-Phospho-alpha-D-ribose 1-diphosphate (R03348, EC 2.4.2.19). Catalysed by nicotinate-nucleotide pyrophosphorylase (carboxylating): C6V80_08085.
Step 4: Nicotinate D-ribonucleotide <=> Deamino-NAD+. ATP + Nicotinate D-ribonucleotide <=> Diphosphate + Deamino-NAD+ (R03005, EC 2.7.7.1, 2.7.7.18). Catalysed by nicotinate-nucleotide adenylyltransferase: nadD (C6V80_07505); bifunctional NMN adenylyltransferase/nudix hydrolase: C6V80_01180.
Step 5: Deamino-NAD+ => NAD+. ATP + Deamino-NAD+ + Ammonia <=> AMP + Diphosphate + NAD+ (R00189, EC 6.3.1.5). Catalysed by NAD+ synthase: C6V80_07065.

Further reactions
Nicotinate D-ribonucleotide => Nicotinate D-ribonucleoside. Nicotinate D-ribonucleotide + H2O <=> Nicotinate D-ribonucleoside + Orthophosphate (R03346, EC 3.1.3.5). Catalysed by 5'/3'-nucleotidase: surE (C6V80_05605).
Nicotinamide D-ribonucleotide <=> NAD+. ATP + Nicotinamide D-ribonucleotide <=> Diphosphate + NAD+ (R00137, EC 2.7.7.1, 2.7.7.18). Catalysed by nicotinate-nucleotide adenylyltransferase: nadD; bifunctional NMN adenylyltransferase/nudix hydrolase: C6V80_01180.
NAD+ => NADP+. ATP + NAD+ <=> ADP + NADP+ (R00104, EC 2.7.1.23). Catalysed by NAD+ kinase: C6V80_04795.
NAD+ => Nicotinamide. NAD+ + Histone N6-acetyl-L-lysine + H2O <=> Nicotinamide + Histone-L-lysine + O-Acetyl-ADP-ribose + H+ (R10633, EC 2.3.1.286). Catalysed by NAD-dependent protein deacetylase/lipoamidase: C6V80_04725.
NAD+ => Nicotinamide. NAD+ + Protein N6-acetyl-L-lysine + H2O <=> Nicotinamide + Protein lysine + O-Acetyl-ADP-ribose + H+ (R10634, EC 2.3.1.286). Catalysed by NAD-dependent protein deacetylase/lipoamidase: C6V80_04725.
Nicotinamide D-ribonucleotide => Nicotinate D-ribonucleotide. Nicotinamide D-ribonucleotide + H2O <=> Nicotinate D-ribonucleotide + Ammonia (R02322, EC 3.5.1.42). Catalysed by nicotinamide-nucleotide amidase: C6V80_03300.
Nicotinamide D-ribonucleotide => Nicotinamide-beta-riboside. Nicotinamide D-ribonucleotide + H2O <=> Nicotinamide-beta-riboside + Orthophosphate (R02323, EC 3.1.3.5). Catalysed by 5'/3'-nucleotidase: surE.

Modules complete in this genome
NAD biosynthesis, aspartate => quinolinate => NAD (M00115)
